Organism: Albidovulum inexpectatum. Proteins placed by automatic annotation (unreviewed entries).

Member: tRNA (guanine(46)-N(7))-methyltransferase (EC 2.1.1.33). Genes: trmB (LV82_01819, A0A2S5JGB7)
  guanosine(46) in tRNA + S-adenosyl-L-methionine = N(7)-methylguanosine(46) in tRNA + S-adenosyl-L-homocysteine [RHEA:42708]

Pathway: N(7)-methylguanine-tRNA biosynthesis (trna modification) in Albidovulum inexpectatum.
